A KEGG organism pathway
Organism: Pontivivens ytuae (Prokaryotes > Bacteria > Alphaproteobacteria > Pontivivens)
Projected from a reference pathway through KEGG orthologs, so not all of it need apply to this organism.

## Reactions
1,3,4,6-Tetrachloro-1,4-cyclohexadiene => 2,4,5-Trichloro-2,5-cyclohexadiene-1-ol. 1,3,4,6-Tetrachloro-1,4-cyclohexadiene + H2O <=> 2,4,5-Trichloro-2,5-cyclohexadiene-1-ol + Hydrochloric acid (R05369, EC 3.8.1.5). Catalysed by haloalkane dehalogenase: I0K15_06265.
2,4,5-Trichloro-2,5-cyclohexadiene-1-ol => 2,5-Dichloro-2,5-cyclohexadiene-1,4-diol. 2,4,5-Trichloro-2,5-cyclohexadiene-1-ol + H2O <=> 2,5-Dichloro-2,5-cyclohexadiene-1,4-diol + Hydrochloric acid (R05370, EC 3.8.1.5). Catalysed by haloalkane dehalogenase: I0K15_06265.
Chloroacetic acid => Glycolate. Chloroacetic acid + H2O <=> Glycolate + Hydrochloric acid (R05287, EC 3.8.1.2). Catalysed by 2-haloacid dehalogenase: I0K15_05490, I0K15_07200.
4-Chlorocatechol => 5-Chloro-2-hydroxymuconic semialdehyde. 4-Chlorocatechol + Oxygen <=> 5-Chloro-2-hydroxymuconic semialdehyde (R05406, EC 1.13.11.2). Catalysed by catechol 2,3-dioxygenase: I0K15_20070.
beta-1,2,3,4,5,6-Hexachlorocyclohexane => beta-2,3,4,5,6-Pentachlorocyclohexanol. beta-1,2,3,4,5,6-Hexachlorocyclohexane + H2O <=> beta-2,3,4,5,6-Pentachlorocyclohexanol + Hydrochloric acid (R07669, EC 3.8.1.5). Catalysed by haloalkane dehalogenase: I0K15_06265.
beta-2,3,4,5,6-Pentachlorocyclohexanol => beta-2,3,5,6-Tetrachloro-1,4-cyclohexanediol. beta-2,3,4,5,6-Pentachlorocyclohexanol + H2O <=> beta-2,3,5,6-Tetrachloro-1,4-cyclohexanediol + Hydrochloric acid (R07670, EC 3.8.1.5). Catalysed by haloalkane dehalogenase: I0K15_06265.

This pathway is Chlorocyclohexane and chlorobenzene degradation - Pontivivens ytuae.
KEGG pathway poz00361
Class: Metabolism > Xenobiotics biodegradation and metabolism
